MapMan bin: Cell cycle organisation > DNA replication > preinitiation > helicase loading factor (CDC6)
Species: Hordeum vulgare
Database: MapMan bin assignment (PLAZA 5.0)
Identifier: 13.2.1.4
Parent bin: Cell cycle organisation > DNA replication > preinitiation

Genes assigned to this bin (1):
- Horvu_MOREX_3H01G521000
